A KEGG organism pathway
Organism: Brucella suis 1330 (Prokaryotes > Bacteria > Alphaproteobacteria > Brucella)
Derived from the reference map by orthology, which does not show that the pathway is active here.

## Reactions
Lactoyl-CoA => (S)-Lactate. Lactoyl-CoA + Acetate <=> (S)-Lactate + Acetyl-CoA (R05508, EC 2.8.3.1). Catalysed by propionate CoA-transferase: BR2047.
Acrylamide => Acrylic acid. Acrylic acid + Ammonia <=> Acrylamide + H2O (R05551, EC 3.5.1.4). Catalysed by amidase: BRA0099, BRA1103.
3-Vinylcatechol => 2-Hydroxy-6-oxoocta-2,4,7-trienoate. 3-Vinylcatechol + Oxygen <=> 2-Hydroxy-6-oxoocta-2,4,7-trienoate (R05404, EC 1.13.11.2). Catalysed by catechol 2,3-dioxygenase: BR0848.
2-Phenylacetamide => Phenylacetic acid. 2-Phenylacetamide + H2O <=> Phenylacetic acid + Ammonia (R02540, EC 3.5.1.4). Catalysed by amidase: BRA0099, BRA1103.

The pathway described above: Styrene degradation - Brucella suis 1330
KEGG pathway bms00643
Class: Metabolism > Xenobiotics biodegradation and metabolism
